L-lysine biosynthesis via DAP pathway in Verminephrobacter eiseniae EF01-2

Class: Amino-acid biosynthesis. Proteins placed by automatic annotation (unreviewed entries).

Sub-pathway: (S)-tetrahydrodipicolinate from L-aspartate
Step 1 of 4: aspartate kinase (EC 2.7.2.4). Genes: Veis_4940 (A1WSM0)
  L-aspartate + ATP = 4-phospho-L-aspartate + ADP [RHEA:23776]
Step 2 of 4: aspartate-semialdehyde dehydrogenase (EC 1.2.1.11). Genes: Veis_4872 (A1WSF5)
  L-aspartate 4-semialdehyde + phosphate + NADP(+) = 4-phospho-L-aspartate + NADPH + H(+) [RHEA:24284]
Step 3 of 4: 4-hydroxy-tetrahydrodipicolinate synthase (EC 4.3.3.7). Genes: dapA (Veis_1200, A1WH64), Veis_4686 (A1WRX6)
  L-aspartate 4-semialdehyde + pyruvate = (2S,4S)-4-hydroxy-2,3,4,5-tetrahydrodipicolinate + H2O + H(+) [RHEA:34171]
Step 4 of 4: 4-hydroxy-tetrahydrodipicolinate reductase (EC 1.17.1.8). Genes: dapB (Veis_1070, A1WGT9)
  (S)-2,3,4,5-tetrahydrodipicolinate + NAD(+) + H2O = (2S,4S)-4-hydroxy-2,3,4,5-tetrahydrodipicolinate + NADH + H(+) [RHEA:35323]
  (S)-2,3,4,5-tetrahydrodipicolinate + NADP(+) + H2O = (2S,4S)-4-hydroxy-2,3,4,5-tetrahydrodipicolinate + NADPH + H(+) [RHEA:35331]

Sub-pathway: LL-2,6-diaminopimelate from (S)-tetrahydrodipicolinate (succinylase route)
Step 1 of 3: 2,3,4,5-tetrahydropyridine-2,6-dicarboxylate N-succinyltransferase (EC 2.3.1.117). Genes: dapD (Veis_0275, A1WEK9)
  (S)-2,3,4,5-tetrahydrodipicolinate + succinyl-CoA + H2O = (S)-2-succinylamino-6-oxoheptanedioate + CoA [RHEA:17325]
Step 3 of 3: succinyl-diaminopimelate desuccinylase (EC 3.5.1.18). Genes: Veis_0744 (A1WFW9)
  N-succinyl-(2S,6S)-2,6-diaminopimelate + H2O = (2S,6S)-2,6-diaminopimelate + succinate [RHEA:22608]

Sub-pathway: DL-2,6-diaminopimelate from LL-2,6-diaminopimelate
Step 1 of 1: diaminopimelate epimerase (EC 5.1.1.7). Genes: dapF (Veis_4553, A1WRJ4)
  (2S,6S)-2,6-diaminopimelate = meso-2,6-diaminopimelate [RHEA:15393]

Sub-pathway: L-lysine from DL-2,6-diaminopimelate
Step 1 of 1: diaminopimelate decarboxylase (EC 4.1.1.20). Genes: lysA (Veis_4766, A1WS52)
  meso-2,6-diaminopimelate + H(+) = L-lysine + CO2 [RHEA:15101]
